MapMan bin: Protein modification > phosphorylation > atypical kinase families > TAF kinase
Species: Arabidopsis thaliana
Database: MapMan bin assignment (Mercator4 X4, Ensembl Plants 39)
Identifier: 18.8.7.3
Parent bin: Protein modification > phosphorylation > atypical kinase families

Genes assigned to this bin (2):
- HAF01 (HAC13 protein (HAC13))
- HAF2 (histone acetyltransferase of the TAFII250 family 2)
